Pathway: Retinol metabolism - Loa loa (eye worm)
KEGG pathway loa00830
Organism: Loa loa (eye worm) (Eukaryotes > Animals > other Ecdysozoa > Nematodes)
Derived from the reference map by orthology, which does not show that the pathway is active here.
Class: Metabolism > Metabolism of cofactors and vitamins

Reactions:
- Retinoate => all-trans-Retinoyl-beta-glucuronide. Retinoate + UDP-glucuronate <=> all-trans-Retinoyl-beta-glucuronide + UDP (R02902, EC 2.4.1.17). Catalysed by glucuronosyltransferase: LOAG_03428, LOAG_04651.
- 11-cis-Retinol => 11-cis-Retinyl palmitate. Palmitoyl-CoA + 11-cis-Retinol <=> CoA + 11-cis-Retinyl palmitate (R08381, EC 2.3.1.76). Catalysed by diacylglycerol O-acyltransferase 1: LOAG_07245.
- Retinol <=> Retinal. Retinol + NAD+ <=> Retinal + NADH + H+ (R02124, EC 1.1.1.1, 1.1.1.105). Catalysed by S-(hydroxymethyl)glutathione dehydrogenase / alcohol dehydrogenase: LOAG_16368; 17beta-estradiol 17-dehydrogenase / all-trans-retinol dehydrogenase (NAD+) / 3alpha(17beta)-hydroxysteroid dehydrogenase (NAD+): LOAG_08821.
- Retinol => Retinyl ester. Acyl-CoA + Retinol <=> CoA + Retinyl ester (R02366, EC 2.3.1.76). Catalysed by diacylglycerol O-acyltransferase 1: LOAG_07245.
- Retinyl ester => Retinol. Retinyl palmitate + H2O <=> Retinol + Hexadecanoic acid (R02368, EC 3.1.1.-). Catalysed by patatin-like phospholipase domain-containing protein 4: LOAG_07352.
- Retinol <=> Retinyl palmitate. Palmitoyl-CoA + Retinol <=> CoA + Retinyl palmitate (R02367, EC 2.3.1.76). Catalysed by diacylglycerol O-acyltransferase 1: LOAG_07245.
- Retinol => all-trans-13,14-Dihydroretinol. all-trans-13,14-Dihydroretinol + Acceptor <=> Retinol + Reduced acceptor (R07163, EC 1.3.99.23). Catalysed by all-trans-retinol 13,14-reductase: LOAG_09468.
- Retinol <=> Retinal. Retinol + NADP+ <=> Retinal + NADPH + H+ (R08379, EC 1.1.1.300). Catalysed by retinol dehydrogenase 13: LOAG_04621.

Compounds on the reference map, across all species:
Retinal; Retinol; Retinoate; Rhodopsin; 11-cis-Retinol; Retinyl ester; beta-Carotene; 11-cis-Retinal; Retinyl palmitate; 11-cis-Retinyl palmitate; Bathorhodopsin; Lumirhodopsin; Metarhodopsin; Iodopsin; all-trans-Retinoyl-beta-glucuronide; all-trans-13,14-Dihydroretinol; 9-cis-Retinoic acid; all-trans-4-Hydroxyretinoic acid; all-trans-4-Oxoretinoic acid; all-trans-18-Hydroxyretinoic acid; all-trans-5,6-Epoxyretinoic acid; 9-cis-Retinal; 9-cis-Retinol; 4-Oxoretinol; all-trans-3,4-Didehydroretinol
